A KEGG organism pathway
Organism: Brassica oleracea (wild cabbage) (Eukaryotes > Plants > Eudicots > Mustard family)
Derived from the reference map by orthology, which does not show that the pathway is active here.

[Interactions and regulation (reference wiring, genes placed by orthology)]
* 106313329 [YKT6]/106324687 [YKT6]/106326525 [YKT6] activates the complex of 106298275 [VTI1] group (106298275 [VTI1], 106304152 [VTI1], 106315600 [VTI1], 106319686 [VTI1], 106322868 [VTI1]) + 106296108 [SYP5] group (106296108 [SYP5], 106296600 [SYP5], 106311697 [SYP5], 106327003 [SYP5]).
* 106295103 [SFT1]/106302118 [SFT1]/106336421 [SFT1] activates the complex of 106313329 [YKT6]/106324687 [YKT6]/106326525 [YKT6] + 106307294 [GOSR1] group (106307294 [GOSR1], 106307855 [GOSR1], 106319424 [GOSR1], 106332015 [GOSR1], 106339563 [GOSR1], 106343483 [GOSR1], 106344340 [GOSR1]) + 106297126 [STX5] group (106297126 [STX5], 106301597 [STX5], 106323028 [STX5], 106331672 [STX5], 106331825 [STX5]).
* 106298599 [BET1]/106309898 [BET1]/106309902 [BET1] activates the complex of 106309846 [SEC22]/106311962 [SEC22]/106333885 [SEC22] + 106321295 [GOSR2]/106339472 [GOSR2] + 106297126 [STX5] group.
* 106309846 [SEC22]/106311962 [SEC22]/106333885 [SEC22] activates the complex of 106303624 [SEC20] + 106310352 [USE1] + 106300368 [STX18]/106301005 [STX18].

[Genes]
* 106292462: syntaxin-125-like [K08486]
* 106293920: putative syntaxin-131 [K08486]
* 106295315: syntaxin-related protein KNOLLE [K08486]
* 106299756: putative syntaxin-131 [K08486]
* 106304606: syntaxin-112 [K08486]
* 106305113: syntaxin-122-like [K08486]
* 106309453: syntaxin-125 [K08486]
* 106309476: syntaxin-125 [K08486]
* 106309893: syntaxin-related protein KNOLLE-like [K08486]
* 106317322: syntaxin-123 [K08486]
* 106318034: syntaxin-132-like [K08486]
* 106324709: syntaxin-132-like [K08486]
* 106331453: syntaxin-132 [K08486]
* 106333655: syntaxin-112-like [K08486]
* 106334686: syntaxin-121 isoform X1 [K08486]
* 106337047: syntaxin-122 [K08486]
* 106343334: syntaxin-121-like [K08486]
* 106318692: syntaxin-42 isoform X1 [K08489]
* 106342021: syntaxin-43-like [K08489]
* 106343157: syntaxin-43 [K08489]
* 106297126: syntaxin-31-like [K08490]
* 106301597: syntaxin-32-like [K08490]
* 106323028: syntaxin-32-like isoform X1 [K08490]
* 106331672: syntaxin-31 [K08490]
* 106331825: syntaxin-32-like [K08490]
* 106300368: syntaxin-81 [K08492]
* 106301005: LOW QUALITY PROTEIN: syntaxin-81 [K08492]
* 106298275: vesicle transport v-SNARE 11 isoform X1 [K08493]
* 106304152: vesicle transport v-SNARE 12 [K08493]
* 106315600: vesicle transport v-SNARE 13 [K08493]
* 106319686: vesicle transport v-SNARE 11-like [K08493]
* 106322868: vesicle transport v-SNARE 12-like [K08493]
* 106307294: Golgi SNAP receptor complex member 1-1 [K08495]
* 106307855: Golgi SNAP receptor complex member 1-1-like [K08495]
* 106319424: uncharacterized protein LOC106319424 isoform X1 [K08495]
* 106332015: Golgi SNAP receptor complex member 1-2 [K08495]
* 106339563: Golgi SNAP receptor complex member 1-2-like [K08495]
* 106343483: Golgi SNAP receptor complex member 1-1 [K08495]
* 106344340: Golgi SNAP receptor complex member 1-1-like [K08495]
* 106321295: LOW QUALITY PROTEIN: membrin-12-like [K08496]
* 106339472: membrin-11 [K08496]
* 106303624: uncharacterized protein LOC106303624 [K08497]
* 106292733: syntaxin-61-like isoform X1 [K08500]
* 106303705: syntaxin-61-like isoform X1 [K08500]
* 106332054: syntaxin-61 [K08500]
* 106296108: syntaxin-51-like [K08503]
* 106296600: syntaxin-52 [K08503]
* 106311697: syntaxin-51 [K08503]
* 106327003: syntaxin-52 [K08503]
* 106298599: bet1-like SNARE 1-1 [K08504]
* 106309898: bet1-like SNARE 1-2 [K08504]
* 106309902: bet1-like SNARE 1-1 [K08504]
* 106295103: bet1-like protein At4g14600 [K08505]
* 106302118: bet1-like protein At4g14600 [K08505]
* 106336421: bet1-like protein At4g14600 [K08505]
* 106311837: LOW QUALITY PROTEIN: syntaxin-73 [K08506]
* 106333533: syntaxin-72 isoform X1 [K08506]
* 106341359: syntaxin-71 [K08506]
* 106343122: syntaxin-71 [K08506]
* 106345036: syntaxin-71-like [K08506]
* 106310352: uncharacterized protein LOC106310352 [K08507]
* 106318847: SNAP25 homologous protein SNAP33-like [K08509]
* 106296776: vesicle-associated membrane protein 727-like [K08515]
* 106307791: vesicle-associated membrane protein 727 [K08515]
* 106310630: vesicle-associated membrane protein 721 [K08515]
* 106312524: vesicle-associated membrane protein 721-like [K08515]
* 106315863: vesicle-associated membrane protein 713 [K08515]
* 106320398: vesicle-associated membrane protein 711 [K08515]
* 106324455: vesicle-associated membrane protein 724 [K08515]
* 106324677: vesicle-associated membrane protein 714 [K08515]
* 106328663: vesicle-associated membrane protein 722-like [K08515]
* 106333351: putative vesicle-associated membrane protein 726 isoform X1 [K08515]
* 106336121: vesicle-associated membrane protein 714-like [K08515]
* 106336817: vesicle-associated membrane protein 727-like [K08515]
* 106340455: putative vesicle-associated membrane protein 726 [K08515]
* 106340516: vesicle-associated membrane protein 725-like [K08515]
* 106340591: vesicle-associated membrane protein 722-like [K08515]
* 106341350: vesicle-associated membrane protein 711 [K08515]
* 106342337: vesicle-associated membrane protein 722 [K08515]
* 106343797: vesicle-associated membrane protein 721-like [K08515]
* 106313329: VAMP-like protein YKT61 [K08516]
* 106324687: VAMP-like protein YKT61 [K08516]
* 106326525: VAMP-like protein YKT61 [K08516]
* 106309846: 25.3 kDa vesicle transport protein-like [K08517]
* 106311962: 25.3 kDa vesicle transport protein [K08517]
* 106333885: 25.3 kDa vesicle transport protein [K08517]

The pathway described above: SNARE interactions in vesicular transport - Brassica oleracea (wild cabbage)
KEGG pathway boe04130
Class: Genetic Information Processing > Folding, sorting and degradation
